A KEGG organism pathway
Organism: Serratia odorifera (Prokaryotes > Bacteria > Enterobacteria > Serratia)
Genes are placed on KEGG's reference pathway by orthology. The organism may not use every step.

## Reaction sequence 1
(1) UDP-glucose => UDP-glucuronate. UDP-glucose + H2O + 2 NAD+ <=> UDP-glucuronate + 2 NADH + 2 H+ (R00286, EC 1.1.1.22). Catalysed by UDPglucose 6-dehydrogenase: tuaD (NCTC11214_04177).
(2) UDP-glucuronate <=> UDP-D-galacturonate (R01385, EC 5.1.3.6). Catalysed by UDP-glucuronate 4-epimerase: rffG_2 (NCTC11214_04178).

## Reaction sequence 2 (genes listed for only part of it)
(1) Ascorbate => L-Ascorbate 6-phosphate. Protein N(pi)-phospho-L-histidine + Ascorbate <=> Protein histidine + L-Ascorbate 6-phosphate (R07671, EC 2.7.1.194). Catalysed by ascorbate PTS system EIIA or EIIAB component: ulaC_1 (NCTC11214_03355), ulaC_2 (NCTC11214_04545); ascorbate PTS system EIIB component: NCTC11214_03356, NCTC11214_04540; ascorbate PTS system EIIC component: ulaA_1 (NCTC11214_03357), ulaA_2 (NCTC11214_04541).
(2) L-Ascorbate 6-phosphate => 3-Dehydro-L-gulonate 6-phosphate. Reaction R07677. No gene is listed for this step.
(3) 3-Dehydro-L-gulonate 6-phosphate => L-Xylulose 5-phosphate. Reaction R07125. No gene is listed for this step.
(4) L-Xylulose 5-phosphate => L-Ribulose 5-phosphate. L-Ribulose 5-phosphate <=> L-Xylulose 5-phosphate (R03244, EC 5.1.3.22). Catalysed by L-ribulose-5-phosphate 3-epimerase: ulaE (NCTC11214_00887).
(5) L-Ribulose 5-phosphate <=> D-Xylulose 5-phosphate (R05850, EC 5.1.3.4). Catalysed by L-ribulose-5-phosphate 4-epimerase: sgbE (NCTC11214_00885), ulaF (NCTC11214_00886), araD (NCTC11214_04247).

## Further reactions
D-Glucuronolactone <=> D-Glucarate. D-Glucuronolactone + NAD+ + 2 H2O <=> D-Glucarate + NADH + H+ (R02957, EC 1.2.1.3). Catalysed by aldehyde dehydrogenase (NAD+): feaB_2 (NCTC11214_00495), xylG_1 (NCTC11214_00930), astD_2 (NCTC11214_03936), puuC_2 (NCTC11214_04454).
D-Glucarate <=> 5-Dehydro-4-deoxy-D-glucarate. D-Glucarate <=> 5-Dehydro-4-deoxy-D-glucarate + H2O (R02752, EC 4.2.1.40). Catalysed by glucarate dehydratase: gudD_1 (NCTC11214_00729).
2,5-Dioxopentanoate <=> 2-Oxoglutarate. 2,5-Dioxopentanoate + NADP+ + H2O <=> 2-Oxoglutarate + NADPH + H+ (R00264, EC 1.2.1.3). Catalysed by aldehyde dehydrogenase (NAD+): feaB_2, xylG_1, astD_2, puuC_2.
5-Dehydro-4-deoxy-D-glucarate <=> 2-Hydroxy-3-oxopropanoate + Pyruvate. 5-Dehydro-4-deoxy-D-glucarate <=> Pyruvate + 2-Hydroxy-3-oxopropanoate (R02754, EC 4.1.2.20). Catalysed by 2-dehydro-3-deoxyglucarate aldolase: garL (NCTC11214_00728).
2-Hydroxy-3-oxopropanoate + Pyruvate <=> 2-Dehydro-3-deoxy-D-glucarate (R03277, EC 4.1.2.20). Catalysed by 2-dehydro-3-deoxyglucarate aldolase: garL.
D-Glucarate <=> 2-Dehydro-3-deoxy-D-glucarate. D-Glucarate <=> 2-Dehydro-3-deoxy-D-glucarate + H2O (R08056, EC 4.2.1.40). Catalysed by glucarate dehydratase: gudD_1.
L-Galactonate => D-Tagaturonate. L-Galactonate + NAD+ <=> D-Tagaturonate + NADH + H+ (R12146, EC 1.1.1.414). Catalysed by L-galactonate 5-dehydrogenase: tdh_2 (NCTC11214_05521).
L-Arabinono-1,4-lactone <=> L-Arabinonate. L-Arabinono-1,4-lactone + H2O <=> L-Arabinonate (R02526, EC 3.1.1.15). Catalysed by L-arabinonolactonase: NCTC11214_02502.
D-Galactarate <=> 5-Dehydro-4-deoxy-D-glucarate. D-Galactarate <=> 5-Dehydro-4-deoxy-D-glucarate + H2O (R05608, EC 4.2.1.42). Catalysed by galactarate dehydratase: garD_1 (NCTC11214_00734).
3-Dehydro-L-gulonate => 3-Dehydro-L-gulonate 6-phosphate. 3-Dehydro-L-gulonate + ATP <=> 3-Dehydro-L-gulonate 6-phosphate + ADP (R07127, EC 2.7.1.53). Catalysed by L-xylulokinase: lyx (NCTC11214_00888).

The pathway described above: Ascorbate and aldarate metabolism - Serratia odorifera
KEGG pathway sof00053
Class: Metabolism > Carbohydrate metabolism

## Modules complete in this genome
UDP-GlcA/GalA biosynthesis, UDP-Glc => UDP-GlcA => UDP-GalA (M00999)
